Organism: Solanum pennellii
Source: SpennelliiCyc enzyme list, placed on PMN pathways by enzyme name (computationally predicted pathway/genome database)

Steps:
1. hν [cytosol] + 2 plastoquinone + 4 H+ [out] + 2 H2O [in] => 2 plastoquinol + 4 H+ [in] + dioxygen [in] (EC 1.10.3.9)
   enzyme: photosystem II, encoded by Sopen12g014900, Sopen06g035440, Sopen07g004960, Sopen07g005320, Sopen07g011960, Sopen07g019860, Sopen12g031620, Sopen01g048480, Sopen02g002740, Sopen02g004650, Sopen08g007110, Sopen08g010240, Sopen02g006830, Sopen08g021780, Sopen10g002480, Sopen10g010300, Sopen10g010360, Sopen04g026630, Sopen01g008000, Sopen01g008050, Sopen01g010770, Sopen01g010810, Sopen01g011500, Sopen01g011530, Sopen01g011580, Sopen01g023680, Sopen01g027130, Sopen01g027200, Sopen04g036560, Sopen05g017070, Sopen05g020200, Sopen12g004000, Sopen12g004010, Sopen12g004020, Sopen06g023980
2. a plastoquinol + 2 oxidized plastocyanin [in] + 2 H+ [out] => a plastoquinone + 4 H+ [in] + 2 reduced plastocyanin [in] (EC 7.1.1.6)
   enzyme: plastoquinol-plastocyanin reductase, encoded by Sopen07g012430, Sopen00g002530, Sopen01g024880, Sopen11g014300, Sopen12g001560
3. hν [cytosol] + a reduced plastocyanin [in] + an oxidized ferredoxin [iron-sulfur] cluster [out] => an oxidized plastocyanin [in] + a reduced ferredoxin [iron-sulfur] cluster [out] (EC 1.97.1.12)
   enzyme: photosystem I, encoded by Sopen12g014090, Sopen12g014100, Sopen12g014130, Sopen12g014140, Sopen06g030620, Sopen06g034330, Sopen06g034340, Sopen02g018590, Sopen02g018600, Sopen07g034330, Sopen08g002900, Sopen08g004510, Sopen10g001080, Sopen10g009190, Sopen05g013540
4. NADP+ [out] + H+ [out] + 2 reduced ferredoxin [iron-sulfur] cluster [out] <=> 2 oxidized ferredoxin [iron-sulfur] cluster [out] + NADPH [out] (EC 1.18.1.2)
   enzyme: ferredoxin-NADP+ reductase, encoded by Sopen07g006870, Sopen02g013100, Sopen02g006780, Sopen02g028600
5. glycerone phosphate + D-glyceraldehyde 3-phosphate <=> β-D-fructofuranose 1,6-bisphosphate (EC 4.1.2.13)
   enzyme: fructose-bisphosphate aldolase, encoded by Sopen02g013330, Sopen07g034090, Sopen01g052510, Sopen02g029140, Sopen09g003990, Sopen10g024250, Sopen10g033050, Sopen05g004440, Sopen06g013360
   follows step 13
6. β-D-fructofuranose 1,6-bisphosphate + H2O => β-D-fructofuranose 6-phosphate + phosphate (EC 3.1.3.11; location: periplasm (sensu Gram-negative Bacteria), cytosol)
   enzyme: fructose-1,6-bisphosphatase, encoded by Sopen01g042140, Sopen12g029130, Sopen01g048390, Sopen09g006630, Sopen10g015610, Sopen04g027300, Sopen10g036130, Sopen10g036140
7. β-D-fructofuranose 6-phosphate + D-glyceraldehyde 3-phosphate <=> D-erythrose 4-phosphate + D-xylulose 5-phosphate (EC 2.2.1.1)
   enzyme: transketolase, encoded by Sopen10g007500, Sopen01g014140, Sopen05g029440
8. D-xylulose 5-phosphate <=> D-ribulose 5-phosphate (EC 5.1.3.1)
   enzyme: ribulose-phosphate 3-epimerase, encoded by Sopen03g034800, Sopen05g003220
   follows step 16
9. D-ribulose 5-phosphate + ATP => H+ + D-ribulose-1,5-bisphosphate + ADP (EC 2.7.1.19)
   enzyme: phosphoribulokinase, encoded by Sopen08g024860, Sopen01g008350
   follows step 17
10. D-ribulose-1,5-bisphosphate + CO2 + H2O => 2 3-phospho-D-glycerate + 2 H+ (EC 4.1.1.39)
   enzyme: ribulose bisphosphate carboxylase, encoded by Sopen12g025740, Sopen07g006810, Sopen07g010180, Sopen02g014220, Sopen02g030610, Sopen02g030630, Sopen02g030640, Sopen03g007000, Sopen03g013700, Sopen10g008570, Sopen04g010010, Sopen06g013320, Sopen06g016980
11. 3-phospho-D-glycerate + ATP <=> 3-phospho-D-glyceroyl phosphate + ADP (EC 2.7.2.3)
   enzyme: phosphoglycerate kinase, encoded by Sopen07g034750, Sopen07g034760, Sopen09g002930
12. 3-phospho-D-glyceroyl phosphate + NADPH + H+ => D-glyceraldehyde 3-phosphate + phosphate + NADP+ (EC 1.2.1.13)
   enzyme: glyceraldehyde-3-phosphate dehydrogenase, encoded by Sopen06g028200, Sopen06g033430, Sopen12g031540, Sopen02g004990, Sopen03g030190, Sopen10g001490, Sopen04g004210, Sopen04g036260, Sopen05g001830, Sopen05g006020, Sopen05g009560
13. D-glyceraldehyde 3-phosphate <=> glycerone phosphate (EC 5.3.1.1)
   enzyme: triose-phosphate isomerase, encoded by Sopen01g053180, Sopen04g005690, Sopen10g024790, Sopen06g001470
14. D-sedoheptulose 1,7-bisphosphate <=> glycerone phosphate + D-erythrose 4-phosphate (EC 4.1.2.13)
   no enzyme is linked to this step in the database
15. H2O + D-sedoheptulose 1,7-bisphosphate => D-sedoheptulose 7-phosphate + phosphate (EC 3.1.3.37)
   enzyme: sedoheptulose bisphosphatase, encoded by Sopen10g015610, Sopen05g031130
16. D-sedoheptulose 7-phosphate + D-glyceraldehyde 3-phosphate <=> D-ribose 5-phosphate + D-xylulose 5-phosphate (EC 2.2.1.1)
   enzyme: transketolase, encoded by Sopen10g007500, Sopen01g014140, Sopen05g029440
17. D-ribose 5-phosphate <=> D-ribulose 5-phosphate (EC 5.3.1.6)
   enzyme: ribose-5-phosphate isomerase, encoded by Sopen02g018750, Sopen09g022880, Sopen04g017870, Sopen05g004200, Sopen01g041130, Sopen01g041400

Genes (121): Sopen12g014900, Sopen06g035440, Sopen07g004960, Sopen07g005320, Sopen07g011960, Sopen07g019860, Sopen12g031620, Sopen01g048480, Sopen02g002740, Sopen02g004650, Sopen08g007110, Sopen08g010240, Sopen02g006830, Sopen08g021780, Sopen10g002480, Sopen10g010300, Sopen10g010360, Sopen04g026630, Sopen01g008000, Sopen01g008050, Sopen01g010770, Sopen01g010810, Sopen01g011500, Sopen01g011530, Sopen01g011580, Sopen01g023680, Sopen01g027130, Sopen01g027200, Sopen04g036560, Sopen05g017070, Sopen05g020200, Sopen12g004000, Sopen12g004010, Sopen12g004020, Sopen06g023980, Sopen07g012430, Sopen00g002530, Sopen01g024880, Sopen11g014300, Sopen12g001560, Sopen12g014090, Sopen12g014100, Sopen12g014130, Sopen12g014140, Sopen06g030620, Sopen06g034330, Sopen06g034340, Sopen02g018590, Sopen02g018600, Sopen07g034330, Sopen08g002900, Sopen08g004510, Sopen10g001080, Sopen10g009190, Sopen05g013540, Sopen07g006870, Sopen02g013100, Sopen02g006780, Sopen02g028600, Sopen02g013330, Sopen07g034090, Sopen01g052510, Sopen02g029140, Sopen09g003990, Sopen10g024250, Sopen10g033050, Sopen05g004440, Sopen06g013360, Sopen01g042140, Sopen12g029130, Sopen01g048390, Sopen09g006630, Sopen10g015610, Sopen04g027300, Sopen10g036130, Sopen10g036140, Sopen10g007500, Sopen01g014140, Sopen05g029440, Sopen03g034800, Sopen05g003220, Sopen08g024860, Sopen01g008350, Sopen12g025740, Sopen07g006810, Sopen07g010180, Sopen02g014220, Sopen02g030610, Sopen02g030630, Sopen02g030640, Sopen03g007000, Sopen03g013700, Sopen10g008570, Sopen04g010010, Sopen06g013320, Sopen06g016980, Sopen07g034750, Sopen07g034760, Sopen09g002930, Sopen06g028200, Sopen06g033430, Sopen12g031540, Sopen02g004990, Sopen03g030190, Sopen10g001490, Sopen04g004210, Sopen04g036260, Sopen05g001830, Sopen05g006020, Sopen05g009560, Sopen01g053180, Sopen04g005690, Sopen10g024790, Sopen06g001470, Sopen05g031130, Sopen02g018750, Sopen09g022880, Sopen04g017870, Sopen05g004200, Sopen01g041130, Sopen01g041400

This is the pathway oxygenic photosynthesis

Identifier: PHOTOALL-PWY
Synonyms: C3 photosynthesis
Pathway class: Photosynthesis
Sub-pathways: Calvin-Benson-Bassham cycle; photosynthesis light reactions
Linked pathways: CO2 -> CO2 input
Expected taxonomic range: Glaucocystophyceae; Haptophyceae; Rhizaria; stramenopiles; Cryptophyta; Euglenozoa; Rhodophyta; Cyanobacteriota; Viridiplantae

Summary (from the reference record of this pathway):
Photosynthesis is a process in which energy from sunlight is harvested and used to fix CO2 into carbohydrates. Photosynthesis occurrs in bacteria, algae, phytoplankton and higher plants. During photosynthesis the solar energy is trapped by light-harvesting complexes, and used to split a donor molecule, generating high potential electrons that are channeled to NADP+, forming NADPH, which can be used to reduce CO2.

In oxygenic photosynthesis the donor molecule is water, resulting in the release of molecular dioxygen. Some bacteria perform anoxygenic photosynthesis, in which different donor molecules are used for production of high potential electrons. An example are phototrophic sufur bacteria, which use sulfide, releasing molecular sulfur as a by-product.

Photosynthesis is divided into two general subprocesses: the "light reactions" and the "dark reactions". The light reactions comprise the trapping of sunlight, the production of NADPH and ATP, and the release of molecular dioxygen (see photosynthesis light reactions).

The dark reactions, better known as the Calvin-Benson-Bassham cycle, comprise of the use of NADPH and ATP to fix CO2 and produce carbohydrates.
